Chorismate biosynthesis in Clavibacter zhangzhiyongii

Class: Metabolic intermediate biosynthesis. Proteins placed by automatic annotation (unreviewed entries).

Sub-pathway: chorismate from D-erythrose 4-phosphate and phosphoenolpyruvate
Step 1 of 7: 3-deoxy-7-phosphoheptulonate synthase (EC 2.5.1.54). Genes: H9X71_09440 (A0A7L7YZG8)
  D-erythrose 4-phosphate + phosphoenolpyruvate + H2O = 7-phospho-2-dehydro-3-deoxy-D-arabino-heptonate + phosphate [RHEA:14717]
Step 2 of 7: 3-dehydroquinate synthase (EC 4.2.3.4). Genes: aroB (H9X71_09025, A0A7L7YZA8)
  7-phospho-2-dehydro-3-deoxy-D-arabino-heptonate = 3-dehydroquinate + phosphate [RHEA:21968]
Step 3 of 7: 3-dehydroquinate dehydratase (EC 4.2.1.10). Genes: aroQ (H9X71_09015, A0A7L7YZC7)
  3-dehydroquinate = 3-dehydroshikimate + H2O [RHEA:21096]
Step 4 of 7: shikimate dehydrogenase (NADP(+)) (EC 1.1.1.25). Genes: H9X71_09040 (A0A7L7YZB3)
  shikimate + NADP(+) = 3-dehydroshikimate + NADPH + H(+) [RHEA:17737]
Step 5 of 7: shikimate kinase (EC 2.7.1.71). Genes: aroK (H9X71_09030, A0A7L7YZ68)
  shikimate + ATP = 3-phosphoshikimate + ADP + H(+) [RHEA:13121]
Step 6 of 7: 3-phosphoshikimate 1-carboxyvinyltransferase (EC 2.5.1.19). Genes: aroA (H9X71_06250, A0A7L7Z5C8)
  3-phosphoshikimate + phosphoenolpyruvate = 5-O-(1-carboxyvinyl)-3-phosphoshikimate + phosphate [RHEA:21256]
Step 7 of 7: chorismate synthase (EC 4.2.3.5). Genes: aroC (H9X71_09035, A0A7L7YZ94)
  5-O-(1-carboxyvinyl)-3-phosphoshikimate = chorismate + phosphate [RHEA:21020]
